Lipoprotein biosynthesis (diacylglyceryl transfer) in Nonomuraea endophytica

Class: Protein modification. Proteins placed by automatic annotation (unreviewed entries).

Member: phosphatidylglycerol--prolipoprotein diacylglyceryl transferase (EC 2.5.1.145). Genes: lgt (HNR40_002666, A0A7W8A2G0), lgt (HNR40_004784, A0A7W8EH88)
  L-cysteinyl-[prolipoprotein] + a 1,2-diacyl-sn-glycero-3-phospho-(1'-sn-glycerol) = an S-1,2-diacyl-sn-glyceryl-L-cysteinyl-[prolipoprotein] + sn-glycerol 1-phosphate + H(+) [RHEA:56712]
